Protein lipoylation via endogenous pathway in Bradyrhizobium stylosanthis

Class: Protein modification. Proteins placed by automatic annotation (unreviewed entries).

Sub-pathway: protein N(6)-(lipoyl)lysine from octanoyl-[acyl-carrier-protein]
Step 1 of 2: lipoyl(octanoyl) transferase (EC 2.3.1.181). Genes: lipB (FBZ96_1033, A0A560DVY3)
  octanoyl-[ACP] + L-lysyl-[protein] = N(6)-octanoyl-L-lysyl-[protein] + holo-[ACP] + H(+) [RHEA:17665]
Step 2 of 2: lipoyl synthase (EC 2.8.1.8). Genes: lipA (FBZ96_1021072, A0A560E5D6)
  [[Fe-S] cluster scaffold protein carrying a second [4Fe-4S](2+) cluster] + N(6)-octanoyl-L-lysyl-[protein] + 2 oxidized [2Fe-2S]-[ferredoxin] + 2 S-adenosyl-L-methionine + 4 H(+) = [[Fe-S] cluster scaffold protein] + N(6)-[(R)-dihydrolipoyl]-L-lysyl-[protein] + 4 Fe(3+) + 2 hydrogen sulfide + 2 5'-deoxyadenosine + 2 L-methionine + 2 reduced [2Fe-2S]-[ferredoxin] [RHEA:16585]
